ecModel (Yeast-Species-GEMs, ec_Tetrapisispora_blattae_GEM): Sesquiterpenoid and triterpenoid biosynthesis
Organism: Henningerozyma blattae
3 reactions and 2 genes.

- H+ + NADH + oxygen + squalene → (S)-2,3-epoxysqualene + H2O + NAD in the endoplasmic reticulum. squalene epoxidase (NAD) (EC 1.14.14.17), encoded by ERG1.
- H+ + NADPH + oxygen + squalene → (S)-2,3-epoxysqualene + H2O + NADP(+) in the endoplasmic reticulum. squalene epoxidase (NADP) (EC 1.14.14.17), encoded by ERG1.
- 2 farnesyl diphosphate + H+ + NADPH → 2 diphosphate + NADP(+) + squalene in the cytoplasm. squalene synthase (EC 2.5.1.21), encoded by ERG9.

Genes: ERG1, ERG9